Organism: Brevibacillus antibioticus. Proteins placed by automatic annotation (unreviewed entries).

Sub-pathway: XMP from xanthine
Step 1 of 1: xanthine phosphoribosyltransferase (EC 2.4.2.22). Genes: xpt (E8L90_01150, A0A4U2Y2K9)
  XMP + diphosphate = xanthine + 5-phospho-alpha-D-ribose 1-diphosphate [RHEA:10800]

Pathway: XMP biosynthesis via salvage pathway (purine metabolism) in Brevibacillus antibioticus.
